Carbohydrate-active enzymes of one genome, by CAZy family (locus or protein name [GenBank protein]).
Glycoside Hydrolases (GH) in 68 proteins; GlycosylTransferases (GT) in 24 proteins; Carbohydrate Esterases (CE) in 6 proteins; Carbohydrate-Binding Modules (CBM) in 16 proteins

GH1
  TRBR_22450 [BDC94148.1]
GH2
  TRBR_24100 [BDC94313.1]
  TRBR_23240 [BDC94227.1]
  TRBR_01630 [BDC92066.1]
GH3
  TRBR_23990 [BDC94302.1]
  TRBR_28180 [BDC94721.1]
  TRBR_11620 [BDC93065.1]
  TRBR_21880 [BDC94091.1]
GH5
  TRBR_22460 [BDC94149.1]
  TRBR_24840 [BDC94387.1]
  TRBR_25610 [BDC94464.1]
GH8
  TRBR_24560 [BDC94359.1]
GH9
  TRBR_04010 [BDC92304.1]
GH10
  TRBR_02010 [BDC92104.1]
  TRBR_10440 [BDC92947.1]
  TRBR_00550 [BDC91958.1]
  TRBR_16590 [BDC93562.1]
  TRBR_28690 [BDC94772.1]
  TRBR_04550 [BDC92358.1]
GH11
  TRBR_24830 (XlnC) [BDC94386.1]
GH13
  TRBR_15920 (GtfA) [BDC93495.1]
  TRBR_22970 [BDC94200.1]
  TRBR_02110 [BDC92114.1]
GH16
  TRBR_04660 [BDC92369.1]
GH16+CBM4
  TRBR_28390 [BDC94742.1]
GH18
  TRBR_24020 [BDC94305.1]
GH18+CBM12
  TRBR_28640 [BDC94767.1]
GH20
  TRBR_10270 [BDC92930.1]
GH23
  TRBR_23660 [BDC94269.1]
  TRBR_03620 [BDC92265.1]
GH23+CBM50
  TRBR_21770 [BDC94080.1]
GH26
  TRBR_07710 [BDC92674.1]
GH27
  TRBR_00750 [BDC91978.1]
GH30
  TRBR_28380 (SrfJ) [BDC94741.1]
GH31
  TRBR_15200 [BDC93423.1]
GH35
  TRBR_19820 (Lacz2) [BDC93885.1]
GH36
  TRBR_11140 [BDC93017.1]
  TRBR_15280 [BDC93431.1]
  TRBR_14270 [BDC93330.1]
GH39
  TRBR_19880 (Xynb2) [BDC93891.1]
GH43
  TRBR_11000 [BDC93003.1]
  TRBR_22370 [BDC94140.1]
  TRBR_22390 [BDC94142.1]
  TRBR_07660 [BDC92669.1]
  TRBR_25990 (XsA) [BDC94502.1]
GH43+CBM91
  TRBR_29100 [BDC94813.1]
  TRBR_07400 (XylB) [BDC92643.1]
GH51
  TRBR_05560 (AbfA) [BDC92459.1]
  TRBR_25020 (Abf2) [BDC94405.1]
GH57
  TRBR_11820 [BDC93085.1]
  TRBR_15590 [BDC93462.1]
GH63
  TRBR_25480 [BDC94451.1]
GH77
  TRBR_22010 (MalQ) [BDC94104.1]
  TRBR_22960 [BDC94199.1]
GH94
  TRBR_10230 [BDC92926.1]
  TRBR_24800 [BDC94383.1]
GH95
  TRBR_10610 [BDC92964.1]
GH115
  TRBR_24550 [BDC94358.1]
GH120
  TRBR_00670 [BDC91970.1]
  TRBR_22030 [BDC94106.1]
GH130
  TRBR_19860 [BDC93889.1]
GH146
  TRBR_03890 [BDC92292.1]
GH149
  TRBR_28360 [BDC94739.1]
GHnc
  TRBR_27960 [BDC94699.1]
  TRBR_05370 [BDC92440.1]
GT2
  TRBR_06570 (fragment) [BDC92560.1]
  TRBR_27190 [BDC94622.1]
  TRBR_13870 [BDC93290.1]
  TRBR_25640 [BDC94467.1]
GT4
  TRBR_13710 [BDC93274.1]
  TRBR_07170 [BDC92620.1]
  TRBR_07120 [BDC92615.1]
  TRBR_13780 [BDC93281.1]
  TRBR_12250 [BDC93128.1]
  TRBR_07130 [BDC92616.1]
  TRBR_13720 [BDC93275.1]
GT5
  TRBR_13970 (Glga_1) [BDC93300.1]
  TRBR_16720 (Glga_2) [BDC93575.1]
GT8
  TRBR_13240 [BDC93227.1]
GT26
  TRBR_25520 [BDC94455.1]
GT28
  TRBR_17080 (MurG) [BDC93611.1]
GT35
  TRBR_07500 (GlgP) [BDC92653.1]
GT51
  TRBR_28950 [BDC94798.1]
  TRBR_20240 [BDC93927.1]
  TRBR_12150 [BDC93118.1]
GT104
  TRBR_20470 [BDC93950.1]
GT119
  TRBR_16600 (RodA) [BDC93563.1]
  TRBR_19230 [BDC93826.1]
GTnc
  TRBR_17840 [BDC93687.1]
CE2
  TRBR_19850 [BDC93888.1]
  TRBR_27110 [BDC94614.1]
CE4
  TRBR_08730 [BDC92776.1]
CE9
  TRBR_10260 (NagA) [BDC92929.1]
CE20
  TRBR_07410 [BDC92644.1]
  TRBR_07920 [BDC92695.1]
CBM9
  TRBR_04640 [BDC92367.1]
CBM12+GH18+GH18
  TRBR_28630 [BDC94766.1]
CBM13+GH64
  TRBR_28650 [BDC94768.1]
CBM35
  TRBR_20700 [BDC93973.1]
CBM48+GH13
  TRBR_07490 [BDC92652.1]
CBM50
  TRBR_04780 [BDC92381.1]
  TRBR_03630 [BDC92266.1]
CBM50+CBM50
  TRBR_08030 [BDC92706.1]
  TRBR_18130 [BDC93716.1]
  TRBR_10800 [BDC92983.1]
CBMnc
  TRBR_09380 [BDC92841.1]

The entry described above is Treponema bryantii JCM 32280.